Glycosaminoglycan degradation - Macrosteles quadrilineatus (aster leafhopper)
KEGG pathway mqu00531
Organism: Macrosteles quadrilineatus (aster leafhopper) (Eukaryotes > Animals > Insects > other Insecta)
The steps and any description are KEGG's general ones. This genome's genes are matched to them by orthology.
Class: Metabolism > Glycan biosynthesis and metabolism

Dermatan sulfate degradation (module M00076, complete in this genome)
1) Dermatan sulfate => (GalNAc)2 (GlcA)1 (LIdoA)1 (S)3. Reaction R07820. No gene is listed for this step.
2) (GalNAc)2 (GlcA)1 (LIdoA)1 (S)3 => (GalNAc)2 (GlcA)1 (LIdoA)1 (S)2. G13041 + H2O <=> G13042 + Sulfate (R07821, EC 3.1.6.13). Catalysed by iduronate 2-sulfatase: Ids (128989568).
3) (GalNAc)2 (GlcA)1 (LIdoA)1 (S)2 => (GalNAc)2 (GlcA)1 (S)2. G13042 + H2O <=> G12336 + L-Iduronic acid (R07822, EC 3.2.1.76). Catalysed by L-iduronidase: 128985646.
4) (GalNAc)2 (GlcA)1 (S)2 => (GalNAc)2 (GlcA)1 (S)1. G12336 + H2O <=> G13043 + Sulfate (R07823, EC 3.1.6.12). Catalysed by arylsulfatase B: 128988556, 128988653, 128988900, 128989137, 128989401, 128989402, 128989769, 128989803, 128990126, 128990316, 128990355, 128990493, 128990494, 128993562, 129005679.
5) (GalNAc)2 (GlcA)1 (S)1 => DWA-2. G13043 + H2O <=> DWA-2 + N-Acetylgalactosamine (R07824, EC 3.2.1.35). Catalysed by hyaluronoglucosaminidase: 128989209.

Heparan sulfate degradation (module M00078, partly present)
1) Heparan sulfate <=> (GlcA)2 (GlcN)1 (GlcNAc)1 (LIdoA)1 (S)4. Reaction R07811. No gene is listed for this step.
2) (GlcA)2 (GlcN)1 (GlcNAc)1 (LIdoA)1 (S)4 => (GlcA)2 (GlcN)1 (GlcNAc)1 (LIdoA)1 (S)3. G13034 + H2O <=> G13035 + Sulfate (R07812, EC 3.1.6.13). Catalysed by iduronate 2-sulfatase: Ids.
3) (GlcA)2 (GlcN)1 (GlcNAc)1 (LIdoA)1 (S)3 => (GlcA)2 (GlcN)1 (GlcNAc)1 (S)3. G13035 + H2O <=> G13036 + L-Iduronic acid (R07813, EC 3.2.1.76). Catalysed by L-iduronidase: 128985646.
4) (GlcA)2 (GlcN)1 (GlcNAc)1 (S)3 => (GlcA)2 (GlcN)1 (GlcNAc)1 (S)2. G13036 + H2O <=> G13037 + Sulfate (R07814, EC 3.10.1.1). Catalysed by N-sulfoglucosamine sulfohydrolase: Sgsh (128996196).
5) (GlcA)2 (GlcN)1 (GlcNAc)1 (S)2 => (GlcA)2 (GlcNAc)2 (S)2. Acetyl-CoA + G13037 <=> CoA + G13038 (R07815, EC 2.3.1.78). Catalysed by heparan-alpha-glucosaminide N-acetyltransferase: Hgsnat (128983554), 129001464, 129005033.
6) (GlcA)2 (GlcNAc)2 (S)2 => (GlcA)2 (GlcNAc)1 (S)2. G13038 + H2O <=> G13039 + N-Acetyl-D-glucosamine (R07816, EC 3.2.1.50). Catalysed by alpha-N-acetylglucosaminidase: Naglu (128995851).
7) (GlcA)2 (GlcNAc)1 (S)2 => (GlcA)2 (GlcNAc)1 (S)1. Reaction R07817. No gene is listed for this step.
8) (GlcA)2 (GlcNAc)1 (S)1 => (GlcA)1 (GlcNAc)1 (S)1. G13040 + H2O <=> G09660 + D-Glucuronate (R07818, EC 3.2.1.31). Catalysed by beta-glucuronidase: 128993758, 129000282, 129004483.
9) (GlcA)1 (GlcNAc)1 (S)1 => (GlcA)1 (GlcNAc)1. G09660 + H2O <=> G02632 + Sulfate (R07819, EC 3.1.6.14). Catalysed by N-acetylglucosamine-6-sulfatase: 128998422.

Keratan sulfate degradation (module M00079, partly present)
1) Keratan sulfate => (Gal)2 (GlcNAc)2 (S)3. Reaction R07805. No gene is listed for this step.
2) (Gal)2 (GlcNAc)2 (S)3 => (Gal)2 (GlcNAc)2 (S)2. Reaction R07806. No gene is listed for this step.
3) (Gal)2 (GlcNAc)2 (S)2 => (Gal)1 (GlcNAc)2 (S)2. G01977 + H2O <=> G13073 + D-Galactose (R07807, EC 3.2.1.23). Catalysed by beta-galactosidase: 128991790, 128991871, 128992191.
4) (Gal)1 (GlcNAc)2 (S)2 => (Gal)1 (GlcNAc)2 (S)1. G13073 + H2O <=> G13074 + Sulfate (R07808, EC 3.1.6.14). Catalysed by N-acetylglucosamine-6-sulfatase: 128998422.
5) (Gal)1 (GlcNAc)2 (S)1 => (Gal)1 (GlcNAc)1 (S)1. G13074 + H2O <=> G01391 + N-Acetyl-D-glucosamine (R07809, EC 3.2.1.52). Catalysed by hexosaminidase: 128982929, 128986714, 128987409, Hexo2 (129003323).
Alternative to steps 4-5: (Gal)1 (GlcNAc)2 (S)2 => (Gal)1 (GlcNAc)1 (S)1. G13073 + H2O <=> G01391 + N-Acetyl-D-glucosamine 6-sulfate (R07810, EC 3.2.1.52). Catalysed by hexosaminidase: 128982929, 128986714, 128987409, Hexo2.

Further reactions
(GalNAc)2 (GlcA)1 (S)2 => DWA-2. G12336 + H2O <=> DWA-2 + N-Acetylgalactosamine 4-sulfate (R07825, EC 3.2.1.35). Catalysed by hyaluronoglucosaminidase: 128989209.
Hyaluronic acid => (GlcA)2 (GlcNAc)2. Hyaluronic acid + H2O <=> Hyaluronic acid + G00526 (R10905, EC 3.2.1.35). Catalysed by hyaluronoglucosaminidase: 128989209.
(GlcA)2 (GlcNAc)2 => (GlcA)1 (GlcNAc)2. G00526 + H2O <=> G00711 + D-Glucuronate (R10830, EC 3.2.1.31). Catalysed by beta-glucuronidase: 128993758, 129000282, 129004483.

Modules complete in this genome
Dermatan sulfate degradation (M00076)
